AMP biosynthesis via de novo pathway in Hymenobacter lapidarius

Class: Purine metabolism. Proteins placed by automatic annotation (unreviewed entries).

Sub-pathway: AMP from IMP
Step 1 of 2: adenylosuccinate synthase (EC 6.3.4.4). Genes: purA (BEN47_11310, A0A1G1T8T8)
  IMP + L-aspartate + GTP = N(6)-(1,2-dicarboxyethyl)-AMP + GDP + phosphate + 2 H(+) [RHEA:15753]
Step 2 of 2: adenylosuccinate lyase (EC 4.3.2.2). Genes: BEN47_16875 (A0A1G1SZJ7)
  (2S)-2-[5-amino-1-(5-phospho-beta-D-ribosyl)imidazole-4-carboxamido]succinate = 5-amino-1-(5-phospho-beta-D-ribosyl)imidazole-4-carboxamide + fumarate [RHEA:23920]
  N(6)-(1,2-dicarboxyethyl)-AMP = fumarate + AMP [RHEA:16853]
